# Sulfur metabolism - Azospirillum argentinense
KEGG pathway aare00920
Organism: Azospirillum argentinense (Prokaryotes > Bacteria > Alphaproteobacteria > Azospirillum)
Derived from the reference map by orthology, which does not show that the pathway is active here.
Class: Metabolism > Energy metabolism

[Cysteine biosynthesis, serine => cysteine (module M00021, complete in this genome)]
1) L-Serine => O-Acetyl-L-serine. L-Serine + Acetyl-CoA <=> O-Acetyl-L-serine + CoA (R00586, EC 2.3.1.30). Catalysed by serine O-acetyltransferase: cysE (D3093_13570), cysE (D3093_13895), cysE (D3093_24415), cysE (D3093_27470).
2) O-Acetyl-L-serine + Hydrogen sulfide => L-Cysteine. O-Acetyl-L-serine + Hydrogen sulfide <=> L-Cysteine + Acetate (R00897, EC 2.5.1.47). Catalysed by cysteine synthase: D3093_02575, cysK (D3093_09195), D3093_29205.

[Assimilatory sulfate reduction, sulfate => H2S (module M00176, partly present)]
1) Sulfate <=> Adenylyl sulfate. ATP + Sulfate <=> Diphosphate + Adenylyl sulfate (R00529, EC 2.7.7.4). Catalysed by bifunctional enzyme CysN/CysC: cysN (D3093_34390), cysC (D3093_03135); sulfate adenylyltransferase subunit 2: cysD (D3093_34395), cysD (D3093_03140).
2) Adenylyl sulfate => 3'-Phosphoadenylyl sulfate. ATP + Adenylyl sulfate <=> ADP + 3'-Phosphoadenylyl sulfate (R00509, EC 2.7.1.25). Catalysed by bifunctional enzyme CysN/CysC: cysN, cysC.
3) 3'-Phosphoadenylyl sulfate => Sulfite. Thioredoxin + 3'-Phosphoadenylyl sulfate <=> Thioredoxin disulfide + Sulfite + Adenosine 3',5'-bisphosphate (R02021, EC 1.8.4.8). Catalysed by phosphoadenosine phosphosulfate reductase: D3093_03145.
4) Sulfite <=> Hydrogen sulfide. Hydrogen sulfide + 3 NADP+ + 3 H2O <=> Sulfite + 3 NADPH + 3 H+ (R00858, EC 1.8.1.2). Catalysed by sulfite reductase (NADPH) hemoprotein beta-component: D3093_03165.

[Dimethylsulfoniopropionate (DMSP) degradation, demethylation pathway, DMSP => methanethiol (module M00990, partly present)]
1) S,S-Dimethyl-beta-propiothetin => 3-(Methylthio)propanoate. Reaction R10333. No gene is listed for this step.
2) 3-(Methylthio)propanoate => 3-(Methylthio)propanoyl-CoA. ATP + 3-(Methylthio)propanoate + CoA <=> AMP + Diphosphate + 3-(Methylthio)propanoyl-CoA (R10820, EC 6.2.1.44). Catalysed by 3-(methylthio)propionyl---CoA ligase: D3093_00165, D3093_04095, D3093_27230.
3) 3-(Methylthio)propanoyl-CoA => 3-(Methylthio)acryloyl-CoA. 3-(Methylthio)propanoyl-CoA + Acceptor <=> 3-(Methylthio)acryloyl-CoA + Reduced acceptor (R11130, EC 1.3.99.41). Catalysed by 3-(methylsulfanyl)propanoyl-CoA dehydrogenase: D3093_13830, D3093_18210.
4) 3-(Methylthio)acryloyl-CoA => Methanethiol + Acetaldehyde. Reaction R10936. No gene is listed for this step.

[Further reactions]
- Thiosulfate => Sulfate. Thiosulfate + 5 H2O + 8 Ferricytochrome c <=> 2 Sulfate + 8 Ferrocytochrome c + 10 H+ (R10151). Catalysed by sulfur-oxidizing protein SoxY: D3093_06840, D3093_24920.
- 3'-Phosphoadenylyl sulfate => Adenylyl sulfate. 3'-Phosphoadenylyl sulfate + H2O <=> Adenylyl sulfate + Orthophosphate (R00508, EC 3.1.3.7). Catalysed by 3'(2'), 5'-bisphosphate nucleotidase: cysQ (D3093_04065).
- O-Succinyl-L-homoserine + Hydrogen sulfide => Succinate + L-Homocysteine. O-Succinyl-L-homoserine + Hydrogen sulfide <=> L-Homocysteine + Succinate (R01288, EC 2.5.1.-). Catalysed by O-succinylhomoserine sulfhydrylase: metZ (D3093_10250).
- Sulfite => Sulfate. Sulfite + Quinone + H2O <=> Sulfate + Hydroquinone (R11487, EC 1.8.5.6). Catalysed by sulfite dehydrogenase (quinone) subunit SoeB: D3093_29135; sulfite dehydrogenase (quinone) subunit SoeC: D3093_29130.
- Methanethiol => Hydrogen sulfide. Methanethiol + Oxygen + H2O <=> Hydrogen sulfide + Formaldehyde + Hydrogen peroxide (R01851, EC 1.8.3.4). Catalysed by methanethiol oxidase: D3093_33675.
- Thiosulfate => Sulfite. Thiosulfate + Cyanide ion <=> Sulfite + Thiocyanate (R01931, EC 2.8.1.1). Catalysed by thiosulfate/3-mercaptopyruvate sulfurtransferase: D3093_00260, D3093_01550, D3093_02585.
- Tetrathionate => Thiosulfate. Tetrathionate + 2 e- <=> 2 Thiosulfate (R10150). Catalysed by tetrathionate reductase subunit A: ttrA (D3093_23390); tetrathionate reductase subunit B: D3093_23400; tetrathionate reductase subunit C: D3093_23395.
- L-Homoserine => O-Succinyl-L-homoserine. Succinyl-CoA + L-Homoserine <=> CoA + O-Succinyl-L-homoserine (R01777, EC 2.3.1.46). Catalysed by homoserine O-acetyltransferase/O-succinyltransferase: D3093_14740, D3093_16530; homoserine O-succinyltransferase/O-acetyltransferase: D3093_11540.
- Taurine => Sulfite. Taurine + 2-Oxoglutarate + Oxygen <=> Sulfite + Aminoacetaldehyde + Succinate + CO2 (R05320, EC 1.14.11.17). Catalysed by taurine dioxygenase: D3093_32590.
- Alkanesulfonate => Sulfite. Alkanesulfonate + Reduced FMN + Oxygen <=> Aldehyde + FMN + Sulfite + H2O (R07210, EC 1.14.14.5). Catalysed by alkanesulfonate monooxygenase: D3093_12155.
- Methanesulfonic acid => Sulfite. Methanesulfonic acid + Reduced FMN + Oxygen <=> FMN + Sulfite + H2O + Formaldehyde (R10206, EC 1.14.14.34, 1.14.14.5). Catalysed by alkanesulfonate monooxygenase: D3093_12155.

[Other genes on the map]
- D3093_14760: sulfate ABC transporter substrate-binding protein [K23163]
- D3093_21690: sulfate ABC transporter substrate-binding protein [K23163]
- cysT (D3093_21695): sulfate ABC transporter permease subunit CysT [K02046]
- cysW (D3093_21700): sulfate ABC transporter permease subunit CysW [K02047]
- D3093_21705: sulfate ABC transporter ATP-binding protein [K02045; EC 7.3.2.3]
- tauA (D3093_32570): taurine ABC transporter substrate-binding protein [K15551]
- D3093_32580: ABC transporter permease subunit [K15552]
- D3093_32575: ABC transporter ATP-binding protein [K10831; EC 7.6.2.7]
- D3093_32385: ABC transporter substrate-binding protein [K15553]
- D3093_32595: aliphatic sulfonate ABC transporter substrate-binding protein [K15553]
- D3093_01595: ABC transporter substrate-binding protein [K15553]
- D3093_12140: ABC transporter substrate-binding protein [K15553]
- D3093_12160: ABC transporter substrate-binding protein [K15553]
- D3093_15415: ABC transporter substrate-binding protein [K15553]
- D3093_15430: ABC transporter substrate-binding protein [K15553]
- D3093_20195: ABC transporter substrate-binding protein [K15553]
- D3093_03125: ABC transporter substrate-binding protein [K15553]
- D3093_24465: aliphatic sulfonate ABC transporter substrate-binding protein [K15553]
- D3093_32600: ABC transporter permease [K15554]
- D3093_01590: ABC transporter permease [K15554]
- D3093_12170: ABC transporter permease subunit [K15554]
- D3093_15440: ABC transporter permease [K15554]
- D3093_20190: ABC transporter permease subunit [K15554]
- D3093_24470: ABC transporter permease [K15554]
- D3093_03120: ABC transporter permease [K15554]
- D3093_30500: ABC transporter ATP-binding protein [K15555; EC 7.6.2.14]
- D3093_32605: ABC transporter ATP-binding protein [K15555; EC 7.6.2.14]
- D3093_01585: ABC transporter ATP-binding protein [K15555; EC 7.6.2.14]
- D3093_03115: ABC transporter ATP-binding protein [K15555; EC 7.6.2.14]
- D3093_12165: ABC transporter ATP-binding protein [K15555; EC 7.6.2.14]
- D3093_15435: ABC transporter ATP-binding protein [K15555; EC 7.6.2.14]
- D3093_20185: ABC transporter ATP-binding protein [K15555; EC 7.6.2.14]
- D3093_24475: ABC transporter ATP-binding protein [K15555; EC 7.6.2.14]

[Modules complete in this genome]
- Cysteine biosynthesis, serine => cysteine (M00021)
